A KEGG organism pathway
Organism: Thermomicrobium roseum (Prokaryotes > Bacteria > Thermomicrobiota > Thermomicrobium)
The steps and any description are KEGG's general ones. This genome's genes are matched to them by orthology.
Only part of this genome's gene assignments is listed here.

## Reactions
  Toluene => Benzyl alcohol. Benzyl alcohol + 2 Oxidized ferredoxin + H2O <=> Toluene + Oxygen + 2 Reduced ferredoxin + 2 H+ (R02550, EC 1.14.13.-). Catalysed by toluene monooxygenase system protein A: trd_A0919; toluene monooxygenase system protein B: trd_A0920; toluene monooxygenase system ferredoxin subunit: trd_A0921; toluene monooxygenase system protein D: trd_A0922; toluene monooxygenase system protein E: trd_A0923; toluene monooxygenase electron transfer component: trd_A0924.
  Toluene => 3-Cresol. Toluene + Oxygen + NADPH + H+ <=> 3-Cresol + NADP+ + H2O (R03562, EC 1.14.13.-). Catalysed by toluene monooxygenase system protein A: trd_A0919; toluene monooxygenase system protein B: trd_A0920; toluene monooxygenase system ferredoxin subunit: trd_A0921; toluene monooxygenase system protein D: trd_A0922; toluene monooxygenase system protein E: trd_A0923; toluene monooxygenase electron transfer component: trd_A0924.
  Toluene => 4-Cresol. Toluene + NADH + H+ + Oxygen <=> 4-Cresol + NAD+ + H2O (R05666, EC 1.14.13.236). Catalysed by toluene monooxygenase system protein A: trd_A0919; toluene monooxygenase system protein B: trd_A0920; toluene monooxygenase system ferredoxin subunit: trd_A0921; toluene monooxygenase system protein D: trd_A0922; toluene monooxygenase system protein E: trd_A0923; toluene monooxygenase electron transfer component: trd_A0924.

Name of this pathway: Toluene degradation - Thermomicrobium roseum
KEGG pathway tro00623
Class: Metabolism > Xenobiotics biodegradation and metabolism
